# Predicted complex PCDHA9-PCDHB14-PCDHGA10-PCDHGA3 and others
Organism: Homo sapiens
Complex Portal accession: CPX-17359

Components:
PCDHB14 (Protocadherin beta-14, UniProt Q9Y5E9)
PCDHGA9 (Protocadherin gamma-A9, UniProt Q9Y5G4)
PCDHGA8 (Protocadherin gamma-A8, UniProt Q9Y5G5)
PCDHGA7 (Protocadherin gamma-A7, UniProt Q9Y5G6)
PCDHGA5 (Protocadherin gamma-A5, UniProt Q9Y5G8)
PCDHGA4 (Protocadherin gamma-A4, UniProt Q9Y5G9)
PCDHGA3 (Protocadherin gamma-A3, UniProt Q9Y5H0)
PCDHGA10 (Protocadherin gamma-A10, UniProt Q9Y5H3)
PCDHA9 (Protocadherin alpha-9, UniProt Q9Y5H5)

hu.MAP: huMAP3_14684.1
Evidence: machine learning method evidence used in automatic assertion (ECO:0008004)